Reactions with no subsystem in Coprobacter fastidiosus NSB1
Subsystem of AGORA2 Coprobacter fastidiosus NSB1, a genome-scale metabolic model of Coprobacter fastidiosus NSB1, version 2.01. It holds 12 reactions and 3 genes.

1. ATP synthase (four protons for one ATP), periplasmatic
   ADP [cytosol] + 4 H+ [periplasm] + phosphate [cytosol] => ATP [cytosol] + H2O [cytosol] + 3 H+ [cytosol]

2. cytochrome oxidase bd (ubiquinol-8: 2 protons), periplasmatic
   2 H+ [cytosol] + 0.5 O2 [cytosol] + Ubiquinol-8 [cytosol] => H2O [cytosol] + 2 H+ [periplasm] + Ubiquinone-8 [cytosol]

3. hydrogenase (ubiquinone-8: 2 protons), periplasmatic
   Hydrogen [cytosol] + 2 H+ [cytosol] + Ubiquinone-8 [cytosol] => 2 H+ [periplasm] + Ubiquinol-8 [cytosol]

4. Hydrogenase (Demethylmenaquinone-8: 2 protons), EC 1.12.99.6
   2-Demethylmenaquinone 8 + Hydrogen => 2-Demethylmenaquinol 8  (cytosol)
   Genes: NSB1T_RS26150 and NSB1T_RS26155

5. NADH dehydrogenase (ubiquinone-8 ), EC 1.6.5.3
   H+ + NADH + Ubiquinone-8 => NAD+ + Ubiquinol-8  (cytosol)
   Genes: NSB1T_RS24620

6. NADH dehydrogenase (ubiquinone-8 & 3.5 protons), periplasmatic
   4.5 H+ [cytosol] + NADH [cytosol] + Ubiquinone-8 [cytosol] => 3.5 H+ [periplasm] + NAD+ [cytosol] + Ubiquinol-8 [cytosol]

7. NADH dehydrogenase (demethylmenaquinone-8 & 0 protons), EC 1.6.5.3
   2-Demethylmenaquinone 8 + H+ + NADH => 2-Demethylmenaquinol 8 + NAD+  (cytosol)
   Genes: NSB1T_RS24620

8. Nitrate reductase (Ubiquinol-8), periplasmatic
   2 H+ [cytosol] + Nitrate [cytosol] + Ubiquinol-8 [cytosol] => H2O [cytosol] + 2 H+ [periplasm] + Nitrite [cytosol] + Ubiquinone-8 [cytosol]

9. cytochrome oxidase bd (menaquinol-8: 2 protons), periplasmatic
   2 H+ [cytosol] + Menaquinol 8 [cytosol] + 0.5 O2 [cytosol] => H2O [cytosol] + 2 H+ [periplasm] + Menaquinone 8 [cytosol]

10. Hydrogenase (menaquinone8: 2 protons), periplasmatic
   Hydrogen [cytosol] + 2 H+ [cytosol] + Menaquinone 8 [cytosol] => 2 H+ [periplasm] + Menaquinol 8 [cytosol]

11. NADH dehydrogenase (menaquinone-8 & 0 protons), EC 1.6.5.3
   H+ + Menaquinone 8 + NADH => Menaquinol 8 + NAD+  (cytosol)
   Genes: NSB1T_RS24620

12. bio1
   0.0030965 10-Formyltetrahydrofolate + 0.0030965 2-Demethylmenaquinone 8 + 0.0030965 5-Methyltetrahydrofolate + 0.0030965 acyl carrier protein + 0.025011 Peptidoglycan polymer (n subunits) + 0.0030965 Adenosylcobalamin + 0.42793 L-alanine + 0.0030965 S-Adenosyl-L-methionine + 0.2467 L-arginine + 0.20083 L-asparagine + 0.20083 L-aspartate + 40.1102 ATP + 0.0030965 calcium(2+) + 0.0030965 Chloride + 0.010648 cardiolipin (tetraoctadecanoyl, n-C18:0) + 0.010648 cardiolipin (14-methyl-hexadecanoyl, anteiso-C17) + 0.010648 cardiolipin (15-methyl-hexadecanoyl, iso-C17) + 0.0030965 CoA + 0.0030965 Co2+ + 0.025011 core oligosaccharide lipid A + 0.084104 CTP + 0.0030965 Cu2+ + 0.076147 L-cysteine + 0.01974 dATP + 0.012305 dCTP + 0.012305 dGTP + DNA replication + 0.02504 dTDP-L-rhamnose + 0.01974 dTTP + 0.0030965 FAD + 0.0030965 Fe2+ + 0.0030965 Fe3+ + 0.21909 L-glutamine + 0.21909 L-glutamate + 0.50987 Glycine + 0.0030965 Reduced glutathione + 0.13541 GTP + 35.5403 H2O + 0.079264 L-histidine + 0.2418 L-isoleucine + 0.0030965 potassium + 0.02504 KDO(2)-lipid IV(A) with laurate + 0.37539 L-leucine + 0.28544 L-lysine + 0.1278 L-methionine + 0.0030965 magnesium + 0.0030965 Mn2+ + 0.0030965 Menaquinone 8 + 0.0030965 NAD+ + 0.0030965 NADP+ + 0.010648 phosphatidylethanolamine (dioctadecanoyl, n-C18:0) + 0.010648 Phosphatidylethanolamine (14-methyl-hexadecanoyl, anteiso-C17) + 0.010648 Phosphatidylethanolamine (15-methyl-hexadecanoyl, iso-C17) + 0.010648 Phosphatidylglycerol (dioctadecanoyl, n-C18:0) + 0.010648 Phosphatidylglycerol (14-methyl-hexadecanoyl, anteiso-C17) + 0.010648 Phosphatidylglycerol (15-methyl-hexadecanoyl, iso-C17) + 0.15452 L-phenylalanine + 0.0030965 Protoheme + 0.18435 L-proline + Protein biosynthesis + 0.0030965 Putrescine + 0.0030965 Pyridoxal 5-phosphate + 0.0030965 Ubiquinone-8 + 0.0030965 Riboflavin + RNA transcription + 0.17946 L-serine + 0.0030965 Siroheme + 0.0030965 sulfate + 0.0030965 Spermidine + 0.0030965 5,6,7,8-Tetrahydrofolate + 0.0030965 Thiamine diphosphate + 0.21107 L-threonine + 0.047202 L-tryptophan + 0.12068 L-tyrosine + 0.025011 Undecaprenyl diphosphate + 0.090832 UTP + 0.35223 L-valine + 0.0030965 Zinc => 0.025011 Peptidoglycan polymer (n-1 subunits) + 40 ADP + 0.0030965 apoprotein + Produced biomass + 0.0030965 Cobinamide + 0.0030965 5,6-Dimethylbenzimidazole + 40 H+ + 39.9969 phosphate + 0.48461 Diphosphate  (cytosol)